Organism: Geofilum rubicundum JCM 15548. Proteins placed by automatic annotation (unreviewed entries).

Sub-pathway: 2-oxobutanoate from L-threonine
Step 1 of 1: threonine ammonia-lyase (EC 4.3.1.19). Genes: JCM15548_12270 (A0A0E9LXK6)
  L-threonine = 2-oxobutanoate + NH4(+) [RHEA:22108]

Sub-pathway: L-isoleucine from 2-oxobutanoate
Step 1 of 4: acetolactate synthase (EC 2.2.1.6). Genes: JCM15548_1482 (A0A0E9LU82)
  2 pyruvate + H(+) = (2S)-2-acetolactate + CO2 [RHEA:25249]
Step 3 of 4: dihydroxy-acid dehydratase (EC 4.2.1.9). Genes: ilvD (JCM15548_1485, A0A0E9LSY9)
  (2R,3R)-2,3-dihydroxy-3-methylpentanoate = (S)-3-methyl-2-oxopentanoate + H2O [RHEA:27694]
  (2R)-2,3-dihydroxy-3-methylbutanoate = 3-methyl-2-oxobutanoate + H2O [RHEA:24809]
Step 4 of 4: branched-chain-amino-acid transaminase (EC 2.6.1.42). Genes: JCM15548_11978 (A0A0E9LY02)
  L-valine + 2-oxoglutarate = 3-methyl-2-oxobutanoate + L-glutamate [RHEA:24813]
  L-isoleucine + 2-oxoglutarate = (S)-3-methyl-2-oxopentanoate + L-glutamate [RHEA:24801]
  L-leucine + 2-oxoglutarate = 4-methyl-2-oxopentanoate + L-glutamate [RHEA:18321]

Not placed at a step:
Other members. Genes: JCM15548_1481 (A0A0E9LT34)

Pathway: L-isoleucine biosynthesis (amino-acid biosynthesis) in Geofilum rubicundum JCM 15548.
